# Purine metabolism - Spodoptera litura (tobacco cutworm)
KEGG pathway sliu00230
Organism: Spodoptera litura (tobacco cutworm) (Eukaryotes > Animals > Insects > Lepidoptera)
The steps and any description are KEGG's general ones. This genome's genes are matched to them by orthology.
Class: Metabolism > Nucleotide metabolism

## De novo purine biosynthesis, PRPP + glutamine => IMP (module M00048, complete in this genome)
1. 5-Phospho-alpha-D-ribose 1-diphosphate + L-Glutamine => 5-Phosphoribosylamine. 5-Phosphoribosylamine + Diphosphate + L-Glutamate <=> L-Glutamine + 5-Phospho-alpha-D-ribose 1-diphosphate + H2O (R01072, EC 2.4.2.14). Catalysed by amidophosphoribosyltransferase: 111351544.
2. 5-Phosphoribosylamine => 5'-Phosphoribosylglycinamide. ATP + 5-Phosphoribosylamine + Glycine <=> ADP + Orthophosphate + 5'-Phosphoribosylglycinamide (R04144, EC 6.3.4.13). Catalysed by phosphoribosylamine--glycine ligase / phosphoribosylglycinamide formyltransferase / phosphoribosylformylglycinamidine cyclo-ligase: Gart (111365006).
3. 5'-Phosphoribosylglycinamide => 5'-Phosphoribosyl-N-formylglycinamide. 10-Formyltetrahydrofolate + 5'-Phosphoribosylglycinamide <=> Tetrahydrofolate + 5'-Phosphoribosyl-N-formylglycinamide (R04325, EC 2.1.2.2). Catalysed by phosphoribosylamine--glycine ligase / phosphoribosylglycinamide formyltransferase / phosphoribosylformylglycinamidine cyclo-ligase: Gart.
4. 5'-Phosphoribosyl-N-formylglycinamide => 2-(Formamido)-N1-(5'-phosphoribosyl)acetamidine. ATP + 5'-Phosphoribosyl-N-formylglycinamide + L-Glutamine + H2O <=> ADP + Orthophosphate + 2-(Formamido)-N1-(5'-phosphoribosyl)acetamidine + L-Glutamate (R04463, EC 6.3.5.3). Catalysed by phosphoribosylformylglycinamidine synthase: Pfas (111349205).
5. 2-(Formamido)-N1-(5'-phosphoribosyl)acetamidine => Aminoimidazole ribotide. ATP + 2-(Formamido)-N1-(5'-phosphoribosyl)acetamidine <=> ADP + Orthophosphate + Aminoimidazole ribotide (R04208, EC 6.3.3.1). Catalysed by phosphoribosylamine--glycine ligase / phosphoribosylglycinamide formyltransferase / phosphoribosylformylglycinamidine cyclo-ligase: Gart.
6. Aminoimidazole ribotide => 5-Carboxyamino-1-(5-phospho-D-ribosyl)imidazole. Reaction R07404. No gene is listed for this step.
7. 5-Carboxyamino-1-(5-phospho-D-ribosyl)imidazole <=> 1-(5-Phospho-D-ribosyl)-5-amino-4-imidazolecarboxylate. Reaction R07405. No gene is listed for this step.
- Alternative to steps 6-7: Aminoimidazole ribotide <=> 1-(5-Phospho-D-ribosyl)-5-amino-4-imidazolecarboxylate. 1-(5-Phospho-D-ribosyl)-5-amino-4-imidazolecarboxylate <=> Aminoimidazole ribotide + CO2 (R04209, EC 4.1.1.21). Catalysed by phosphoribosylaminoimidazole carboxylase / phosphoribosylaminoimidazole-succinocarboxamide synthase: Paics (111351565).
8. 1-(5-Phospho-D-ribosyl)-5-amino-4-imidazolecarboxylate <=> 1-(5'-Phosphoribosyl)-5-amino-4-(N-succinocarboxamide)-imidazole. ATP + 1-(5-Phospho-D-ribosyl)-5-amino-4-imidazolecarboxylate + L-Aspartate <=> ADP + Orthophosphate + 1-(5'-Phosphoribosyl)-5-amino-4-(N-succinocarboxamide)-imidazole (R04591, EC 6.3.2.6). Catalysed by phosphoribosylaminoimidazole carboxylase / phosphoribosylaminoimidazole-succinocarboxamide synthase: Paics.
9. 1-(5'-Phosphoribosyl)-5-amino-4-(N-succinocarboxamide)-imidazole <=> 1-(5'-Phosphoribosyl)-5-amino-4-imidazolecarboxamide. 1-(5'-Phosphoribosyl)-5-amino-4-(N-succinocarboxamide)-imidazole <=> Fumarate + 1-(5'-Phosphoribosyl)-5-amino-4-imidazolecarboxamide (R04559, EC 4.3.2.2). Catalysed by adenylosuccinate lyase: Adsl (111359491).
10. 1-(5'-Phosphoribosyl)-5-amino-4-imidazolecarboxamide => 1-(5'-Phosphoribosyl)-5-formamido-4-imidazolecarboxamide. 10-Formyltetrahydrofolate + 1-(5'-Phosphoribosyl)-5-amino-4-imidazolecarboxamide <=> Tetrahydrofolate + 1-(5'-Phosphoribosyl)-5-formamido-4-imidazolecarboxamide (R04560, EC 2.1.2.3). Catalysed by phosphoribosylaminoimidazolecarboxamide formyltransferase / IMP cyclohydrolase: 111355424.
11. 1-(5'-Phosphoribosyl)-5-formamido-4-imidazolecarboxamide <=> IMP. IMP + H2O <=> 1-(5'-Phosphoribosyl)-5-formamido-4-imidazolecarboxamide (R01127, EC 3.5.4.10). Catalysed by phosphoribosylaminoimidazolecarboxamide formyltransferase / IMP cyclohydrolase: 111355424.

## Adenine ribonucleotide degradation, AMP => Urate (module M00958, complete in this genome)
1. AMP => IMP. AMP + H2O <=> IMP + Ammonia (R00181, EC 3.5.4.6). Catalysed by AMP deaminase: 111350230, 111350342.
2. IMP => Inosine. IMP + H2O <=> Inosine + Orthophosphate (R01126, EC 3.1.3.5). Catalysed by 5'-nucleotidase: LOC111351020 (111351020), Nt5b (111363063).
3. From the substrate of step 1: AMP => Adenosine. AMP + H2O <=> Adenosine + Orthophosphate (R00183, EC 3.1.3.5). Catalysed by 5'-nucleotidase: LOC111351020, Nt5b.
4. Adenosine => Inosine. Adenosine + H2O <=> Inosine + Ammonia (R01560, EC 3.5.4.4). Catalysed by adenosine deaminase CECR1: 111360109, 111360183, 111360185, 111360331, 111360419.
5. Inosine <=> Hypoxanthine. Inosine + Orthophosphate <=> Hypoxanthine + alpha-D-Ribose 1-phosphate (R01863, EC 2.4.2.1). Catalysed by purine-nucleoside phosphorylase: 111358893.
6. Hypoxanthine => Xanthine. Hypoxanthine + NAD+ + H2O <=> Xanthine + NADH + H+ (R01768, EC 1.17.1.4). Catalysed by xanthine dehydrogenase/oxidase: Xdh2 (111348447), ry (111348462), LOC111353324 (111353324), LOC111356384 (111356384), LOC111356385 (111356385), LOC111356424 (111356424), LOC111356425 (111356425), LOC111356552 (111356552), LOC111356719 (111356719), LOC111356722 (111356722), LOC111356789 (111356789), LOC111356791 (111356791), LOC111356793 (111356793), LOC111356887 (111356887), LOC111356892 (111356892), LOC111362286 (111362286), Aox2 (111362287). Alternatively: Hypoxanthine + Oxygen + H2O <=> Xanthine + Hydrogen peroxide (R01769, EC 1.17.3.2). Catalysed by xanthine dehydrogenase/oxidase: Xdh2, ry, LOC111353324, LOC111356384, LOC111356385, LOC111356424, LOC111356425, LOC111356552, LOC111356719, LOC111356722, LOC111356789, LOC111356791, LOC111356793, LOC111356887, LOC111356892, LOC111362286, Aox2.
7. Xanthine => Urate. Xanthine + NAD+ + H2O <=> Urate + NADH + H+ (R02103, EC 1.17.1.4). Catalysed by xanthine dehydrogenase/oxidase: Xdh2, ry, LOC111353324, LOC111356384, LOC111356385, LOC111356424, LOC111356425, LOC111356552, LOC111356719, LOC111356722, LOC111356789, LOC111356791, LOC111356793, LOC111356887, LOC111356892, LOC111362286, Aox2. Alternatively: Xanthine + H2O + Oxygen <=> Urate + Hydrogen peroxide (R02107, EC 1.17.3.2). Catalysed by xanthine dehydrogenase/oxidase: Xdh2, ry, LOC111353324, LOC111356384, LOC111356385, LOC111356424, LOC111356425, LOC111356552, LOC111356719, LOC111356722, LOC111356789, LOC111356791, LOC111356793, LOC111356887, LOC111356892, LOC111362286, Aox2.

## Purine degradation, xanthine => urea (module M00546, complete in this genome)
1. Xanthine => Urate. Reaction R02103 (Xdh2, ry, LOC111353324, LOC111356384, LOC111356385, LOC111356424, LOC111356425, LOC111356552, LOC111356719, LOC111356722, LOC111356789, LOC111356791, LOC111356793, LOC111356887, LOC111356892, LOC111362286, Aox2), as in step 7 of module M00958. Alternatively: Reaction R02107 (Xdh2, ry, LOC111353324, LOC111356384, LOC111356385, LOC111356424, LOC111356425, LOC111356552, LOC111356719, LOC111356722, LOC111356789, LOC111356791, LOC111356793, LOC111356887, LOC111356892, LOC111362286, Aox2), as in step 7 of module M00958.
2. Urate => 5-Hydroxyisourate. Urate + Oxygen + H2O <=> 5-Hydroxyisourate + Hydrogen peroxide (R02106, EC 1.7.3.3). Catalysed by urate oxidase: Uro (111352624).
3. 5-Hydroxyisourate => 5-Hydroxy-2-oxo-4-ureido-2,5-dihydro-1H-imidazole-5-carboxylate. 5-Hydroxyisourate + H2O <=> 5-Hydroxy-2-oxo-4-ureido-2,5-dihydro-1H-imidazole-5-carboxylate (R06601, EC 3.5.2.17). Catalysed by 5-hydroxyisourate hydrolase: 111364601.
4. 5-Hydroxy-2-oxo-4-ureido-2,5-dihydro-1H-imidazole-5-carboxylate => (S)-Allantoin. 5-Hydroxy-2-oxo-4-ureido-2,5-dihydro-1H-imidazole-5-carboxylate <=> (S)-Allantoin + CO2 (R06604, EC 4.1.1.97). Catalysed by 2-oxo-4-hydroxy-4-carboxy-5-ureidoimidazoline decarboxylase: 111358230.
5. (S)-Allantoin <=> Allantoate. (S)-Allantoin + H2O <=> Allantoate (R02425, EC 3.5.2.5). Catalysed by allantoinase: 111352007, 111352027.
6. Allantoate <=> Urea. Allantoate + H2O <=> (S)-Ureidoglycolate + Urea (R02422, EC 3.5.3.4). Catalysed by allantoicase: 111355827.

## Adenine ribonucleotide biosynthesis, IMP => ADP,ATP (module M00049, complete in this genome)
1. IMP => N6-(1,2-Dicarboxyethyl)-AMP. GTP + IMP + L-Aspartate <=> GDP + Orthophosphate + N6-(1,2-Dicarboxyethyl)-AMP (R01135, EC 6.3.4.4). Catalysed by adenylosuccinate synthase: Adss (111350249).
2. N6-(1,2-Dicarboxyethyl)-AMP => AMP. N6-(1,2-Dicarboxyethyl)-AMP <=> Fumarate + AMP (R01083, EC 4.3.2.2). Catalysed by adenylosuccinate lyase: Adsl.
3. AMP <=> ADP. ATP + AMP <=> 2 ADP (R00127, EC 2.7.4.3). Catalysed by adenylate kinase: 111349285, 111352565, 111352751, Ak2 (111353094), 111356992; adenylate kinase: Ak6 (111353436); adenylate/nucleoside-diphosphate kinase: 111351889. Alternatively: Nucleoside triphosphate + AMP <=> NDP + ADP (R00333, EC 2.7.4.10). Catalysed by nucleoside-triphosphate--adenylate kinase: 111351859.
4. ADP <=> ATP. ATP + NDP <=> ADP + Nucleoside triphosphate (R00331, EC 2.7.4.6). Catalysed by nucleoside-diphosphate kinase: 111353187, nmdyn-D7 (111353188), 111353302, 111353981, awd (111362025); adenylate/nucleoside-diphosphate kinase: 111351889.

## Guanine ribonucleotide biosynthesis, IMP => GDP,GTP (module M00050, complete in this genome)
1. IMP => Xanthosine 5'-phosphate. IMP + NAD+ + H2O <=> Xanthosine 5'-phosphate + NADH + H+ (R01130, EC 1.1.1.205). Catalysed by IMP dehydrogenase: ras (111358534).
2. Xanthosine 5'-phosphate => GMP. ATP + Xanthosine 5'-phosphate + Ammonia <=> AMP + Diphosphate + GMP (R01230, EC 6.3.5.2). Catalysed by GMP synthase (glutamine-hydrolysing): bur (111354097). Alternatively: ATP + Xanthosine 5'-phosphate + L-Glutamine + H2O <=> AMP + Diphosphate + GMP + L-Glutamate (R01231, EC 6.3.5.2). Catalysed by GMP synthase (glutamine-hydrolysing): bur.
3. GMP <=> GDP. ATP + GMP <=> ADP + GDP (R00332, EC 2.7.4.8). Catalysed by guanylate kinase: 111353133.
4. GDP <=> GTP. ATP + GDP <=> ADP + GTP (R00330, EC 2.7.4.6). Catalysed by nucleoside-diphosphate kinase: 111353187, nmdyn-D7, 111353302, 111353981, awd; adenylate/nucleoside-diphosphate kinase: 111351889.

## Guanine ribonucleotide degradation, GMP => Urate (module M00959, complete in this genome)
1. GMP => Guanosine. GMP + H2O <=> Guanosine + Orthophosphate (R01227, EC 3.1.3.5). Catalysed by 5'-nucleotidase: LOC111351020, Nt5b.
2. Guanosine <=> Guanine. Guanosine + Orthophosphate <=> Guanine + alpha-D-Ribose 1-phosphate (R02147, EC 2.4.2.1). Catalysed by purine-nucleoside phosphorylase: 111358893.
3. Guanine => Xanthine. Guanine + H2O <=> Xanthine + Ammonia (R01676, EC 3.5.4.3). Catalysed by guanine deaminase: 111348856.
4. Xanthine => Urate. Reaction R02103 (Xdh2, ry, LOC111353324, LOC111356384, LOC111356385, LOC111356424, LOC111356425, LOC111356552, LOC111356719, LOC111356722, LOC111356789, LOC111356791, LOC111356793, LOC111356887, LOC111356892, LOC111362286, Aox2), as in step 7 of module M00958. Alternatively: Reaction R02107 (Xdh2, ry, LOC111353324, LOC111356384, LOC111356385, LOC111356424, LOC111356425, LOC111356552, LOC111356719, LOC111356722, LOC111356789, LOC111356791, LOC111356793, LOC111356887, LOC111356892, LOC111362286, Aox2), as in step 7 of module M00958.

## Deoxyribonucleotide biosynthesis, ADP/GDP/CDP/UDP => dATP/dGTP/dCTP/dUTP (module M00053, complete in this genome)
1. ADP => dADP. dADP + Thioredoxin disulfide + H2O <=> Thioredoxin + ADP (R02017, EC 1.17.4.1). Catalysed by ribonucleoside-diphosphate reductase subunit M1: RnrL (111348339); ribonucleoside-diphosphate reductase subunit M2: RnrS (111353230).
2. dADP <=> dATP. ATP + dADP <=> ADP + dATP (R01137, EC 2.7.4.6). Catalysed by nucleoside-diphosphate kinase: 111353187, nmdyn-D7, 111353302, 111353981, awd; adenylate/nucleoside-diphosphate kinase: 111351889.
3. New starting compound: GDP => dGDP. dGDP + Thioredoxin disulfide + H2O <=> GDP + Thioredoxin (R02019, EC 1.17.4.1). Catalysed by ribonucleoside-diphosphate reductase subunit M1: RnrL; ribonucleoside-diphosphate reductase subunit M2: RnrS.
4. dGDP <=> dGTP. ATP + dGDP <=> ADP + dGTP (R01857, EC 2.7.4.6). Catalysed by nucleoside-diphosphate kinase: 111353187, nmdyn-D7, 111353302, 111353981, awd; adenylate/nucleoside-diphosphate kinase: 111351889.
5. New starting compound: CDP => dCDP. dCDP + Thioredoxin disulfide + H2O <=> Thioredoxin + CDP (R02024, EC 1.17.4.1). Catalysed by ribonucleoside-diphosphate reductase subunit M1: RnrL; ribonucleoside-diphosphate reductase subunit M2: RnrS.
6. dCDP => dCTP. ATP + dCDP <=> ADP + dCTP (R02326, EC 2.7.4.6). Catalysed by nucleoside-diphosphate kinase: 111353187, nmdyn-D7, 111353302, 111353981, awd; adenylate/nucleoside-diphosphate kinase: 111351889.
7. New starting compound: UDP => dUDP. dUDP + Thioredoxin disulfide + H2O <=> Thioredoxin + UDP (R02018, EC 1.17.4.1). Catalysed by ribonucleoside-diphosphate reductase subunit M1: RnrL; ribonucleoside-diphosphate reductase subunit M2: RnrS.
8. dUDP => dUTP. ATP + dUDP <=> ADP + dUTP (R02331, EC 2.7.4.6). Catalysed by nucleoside-diphosphate kinase: 111353187, nmdyn-D7, 111353302, 111353981, awd; adenylate/nucleoside-diphosphate kinase: 111351889.

## Further reactions
- D-Ribose 5-phosphate => 5-Phospho-alpha-D-ribose 1-diphosphate. ATP + D-Ribose 5-phosphate <=> AMP + 5-Phospho-alpha-D-ribose 1-diphosphate (R01049, EC 2.7.6.1). Catalysed by ribose-phosphate pyrophosphokinase: Prps (111354981), 111355225.
- 1-(5'-Phosphoribosyl)-5-amino-4-imidazolecarboxamide <=> 5-Amino-4-imidazolecarboxyamide. 1-(5'-Phosphoribosyl)-5-amino-4-imidazolecarboxamide + Diphosphate <=> 5-Amino-4-imidazolecarboxyamide + 5-Phospho-alpha-D-ribose 1-diphosphate (R04378, EC 2.4.2.7). Catalysed by adenine phosphoribosyltransferase: Aprt (111364676).
- Adenine <=> Deoxyadenosine. Deoxyadenosine + Orthophosphate <=> Adenine + 2-Deoxy-D-ribose 1-phosphate (R02557, EC 2.4.2.1). Catalysed by purine-nucleoside phosphorylase: 111358893.
- Deoxyadenosine => dAMP. ATP + Deoxyadenosine <=> ADP + dAMP (R02089, EC 2.7.1.145). Catalysed by deoxynucleoside kinase: 111353352, 111359721.
- dAMP <=> dADP. ATP + dAMP <=> ADP + dADP (R01547, EC 2.7.4.3). Catalysed by adenylate kinase: 111349285, 111352565, 111352751, Ak2, 111356992; adenylate kinase: Ak6; adenylate/nucleoside-diphosphate kinase: 111351889.
- dAMP <=> Deoxyadenosine. dAMP + H2O <=> Deoxyadenosine + Orthophosphate (R02088, EC 3.1.3.5, 3.1.3.89). Catalysed by 5'-nucleotidase: LOC111351020, Nt5b; 5'-deoxynucleotidase: 111353148.
- Deoxyadenosine => Deoxyinosine. Deoxyadenosine + H2O <=> Deoxyinosine + Ammonia (R02556, EC 3.5.4.4). Catalysed by adenosine deaminase CECR1: 111360109, 111360183, 111360185, 111360331, 111360419.
- Deoxyinosine <=> Hypoxanthine. Deoxyinosine + Orthophosphate <=> Hypoxanthine + 2-Deoxy-D-ribose 1-phosphate (R02748, EC 2.4.2.1). Catalysed by purine-nucleoside phosphorylase: 111358893.
- Adenine => 8-Hydroxyadenine. Adenine + NAD+ + H2O <=> 8-Hydroxyadenine + NADH + H+ (R12987, EC 1.17.1.4). Catalysed by xanthine dehydrogenase/oxidase: Xdh2, ry, LOC111353324, LOC111356384, LOC111356385, LOC111356424, LOC111356425, LOC111356552, LOC111356719, LOC111356722, LOC111356789, LOC111356791, LOC111356793, LOC111356887, LOC111356892, LOC111362286, Aox2.
- 8-Hydroxyadenine => 2,8-Dihydroxyadenine. 8-Hydroxyadenine + NAD+ + H2O <=> 2,8-Dihydroxyadenine + NADH + H+ (R12988, EC 1.17.1.4). Catalysed by xanthine dehydrogenase/oxidase: Xdh2, ry, LOC111353324, LOC111356384, LOC111356385, LOC111356424, LOC111356425, LOC111356552, LOC111356719, LOC111356722, LOC111356789, LOC111356791, LOC111356793, LOC111356887, LOC111356892, LOC111362286, Aox2.
- 8-Hydroxyadenine => 2,8-Dihydroxyadenine. 8-Hydroxyadenine + H2O + Oxygen <=> 2,8-Dihydroxyadenine + Hydrogen peroxide (R12990, EC 1.17.3.2). Catalysed by xanthine dehydrogenase/oxidase: Xdh2, ry, LOC111353324, LOC111356384, LOC111356385, LOC111356424, LOC111356425, LOC111356552, LOC111356719, LOC111356722, LOC111356789, LOC111356791, LOC111356793, LOC111356887, LOC111356892, LOC111362286, Aox2.
- Adenine => 8-Hydroxyadenine. Adenine + H2O + Oxygen <=> 8-Hydroxyadenine + Hydrogen peroxide (R12989, EC 1.17.3.2). Catalysed by xanthine dehydrogenase/oxidase: Xdh2, ry, LOC111353324, LOC111356384, LOC111356385, LOC111356424, LOC111356425, LOC111356552, LOC111356719, LOC111356722, LOC111356789, LOC111356791, LOC111356793, LOC111356887, LOC111356892, LOC111362286, Aox2.
- AMP <=> Adenine. AMP + Diphosphate <=> Adenine + 5-Phospho-alpha-D-ribose 1-diphosphate (R00190, EC 2.4.2.7). Catalysed by adenine phosphoribosyltransferase: Aprt.
- Adenosine <=> AMP. ATP + Adenosine <=> ADP + AMP (R00185, EC 2.7.1.20). Catalysed by adenosine kinase: Adk2 (111353774).
- Adenosine <=> Adenine. Adenosine + Orthophosphate <=> Adenine + alpha-D-Ribose 1-phosphate (R01561, EC 2.4.2.1). Catalysed by purine-nucleoside phosphorylase: 111358893.
- Xanthosine 5'-phosphate => Xanthosine. Xanthosine 5'-phosphate + H2O <=> Xanthosine + Orthophosphate (R02719, EC 3.1.3.5). Catalysed by 5'-nucleotidase: LOC111351020, Nt5b.
- Xanthosine <=> Xanthine. Xanthosine + Orthophosphate <=> Xanthine + alpha-D-Ribose 1-phosphate (R02297, EC 2.4.2.1). Catalysed by purine-nucleoside phosphorylase: 111358893.
- P1,P4-Bis(5'-adenosyl)tetraphosphate => ATP. P1,P4-Bis(5'-adenosyl)tetraphosphate + H2O <=> ATP + AMP (R00184, EC 3.6.1.17). Catalysed by bis(5'-nucleosidyl)-tetraphosphatase: Apf (111356184).
- ATP => ADP. ATP + H2O <=> ADP + Orthophosphate (R00086, EC 3.6.1.15). Catalysed by nucleoside-triphosphatase: 111359372.
- ATP => 3',5'-Cyclic AMP. ATP <=> 3',5'-Cyclic AMP + Diphosphate (R00089, EC 4.6.1.1). Catalysed by adenylate cyclase: 111353397; adenylate cyclase 1: 111351639; adenylate cyclase 2: 111359092; adenylate cyclase 3: Ac3 (111352455); adenylate cyclase 8: 111354485, 111355801, 111356866; adenylate cyclase 9: Ac13E (111358257); adenylate cyclase 10: 111348853, 111349748.
- 3',5'-Cyclic AMP => AMP. 3',5'-Cyclic AMP + H2O <=> AMP (R00191, EC 3.1.4.17, 3.1.4.53). Catalysed by cAMP-specific phosphodiesterase 4: dnc (111349507); dual 3',5'-cyclic-AMP and -GMP phosphodiesterase 11: Pde11 (111354154); calcium/calmodulin-dependent 3',5'-cyclic nucleotide phosphodiesterase: Pde1c (111352194); high affinity cAMP-specific and IBMX-insensitive 3',5'-cyclic phosphodiesterase 8: Pde8 (111349740); cAMP and cAMP-inhibited cGMP 3',5'-cyclic phosphodiesterase 10: 111357460, 111360797.
- GMP => IMP. IMP + Ammonia + NADP+ <=> GMP + NADPH + H+ (R01134, EC 1.7.1.7). Catalysed by GMP reductase: LOC111350796 (111350796).
- GDP => GMP. GDP + H2O <=> GMP + Orthophosphate (R00328, EC 3.6.1.6). Catalysed by ectonucleoside triphosphate diphosphohydrolase 5/6: NTPase (111359969); soluble calcium-activated nucleotidase 1: 111363441.
- dGTP => dGMP. dGTP + H2O <=> dGMP + Diphosphate (R01855, EC 3.6.1.-). Catalysed by XTP/dITP diphosphohydrolase: 111349890, 111352556.
- dGMP <=> Deoxyguanosine. dGMP + H2O <=> Deoxyguanosine + Orthophosphate (R01968, EC 3.1.3.5, 3.1.3.89). Catalysed by 5'-nucleotidase: LOC111351020, Nt5b; 5'-deoxynucleotidase: 111353148.
- Deoxyguanosine <=> dGMP. ATP + Deoxyguanosine <=> ADP + dGMP (R01967, EC 2.7.1.145). Catalysed by deoxynucleoside kinase: 111353352, 111359721.
- dGMP <=> dGDP. ATP + dGMP <=> ADP + dGDP (R02090, EC 2.7.4.8). Catalysed by guanylate kinase: 111353133.
- N6-Succino-2-amino-2'-deoxyadenylate => dZMP. N6-Succino-2-amino-2'-deoxyadenylate <=> dZMP + Fumarate (R12851, EC 4.3.2.2). Catalysed by adenylosuccinate lyase: Adsl.
- dZMP => dZDP. dZMP + ATP <=> dZDP + ADP (R12852, EC 2.7.4.8). Catalysed by guanylate kinase: 111353133.
- dZDP => dZTP. dZDP + ATP <=> dZTP + ADP (R12853, EC 2.7.4.6). Catalysed by nucleoside-diphosphate kinase: 111353187, nmdyn-D7, 111353302, 111353981, awd.
- Deoxyguanosine <=> Guanine. Deoxyguanosine + Orthophosphate <=> Guanine + 2-Deoxy-D-ribose 1-phosphate (R01969, EC 2.4.2.1). Catalysed by purine-nucleoside phosphorylase: 111358893.
- Guanosine 3'-diphosphate 5'-triphosphate <=> Guanosine 3',5'-bis(diphosphate). Guanosine 3'-diphosphate 5'-triphosphate + H2O <=> Guanosine 3',5'-bis(diphosphate) + Orthophosphate (R03409, EC 3.6.1.11). Catalysed by exopolyphosphatase: pn (111361533).
- GTP => 3',5'-Cyclic GMP. GTP <=> 3',5'-Cyclic GMP + Diphosphate (R00434, EC 4.6.1.1, 4.6.1.2). Catalysed by adenylate cyclase: 111353397; guanylate cyclase, other: 111352108, 111355937, Gyc88E (111357279), 111359673; adenylate cyclase 1: 111351639; adenylate cyclase 2: 111359092; adenylate cyclase 3: Ac3; adenylate cyclase 8: 111354485, 111355801, 111356866; adenylate cyclase 9: Ac13E; adenylate cyclase 10: 111348853, 111349748; guanylate cyclase soluble subunit alpha: Gycalpha99B (111354424); guanylate cyclase soluble subunit beta: Gycbeta100B (111354530); guanylate cyclase 2F: 111363651; atrial natriuretic peptide receptor 1: 111348667, 111349785.
- 3',5'-Cyclic GMP => GMP. 3',5'-Cyclic GMP + H2O <=> GMP (R01234, EC 3.1.4.17, 3.1.4.35). Catalysed by dual 3',5'-cyclic-AMP and -GMP phosphodiesterase 11: Pde11; calcium/calmodulin-dependent 3',5'-cyclic nucleotide phosphodiesterase: Pde1c; retinal rod rhodopsin-sensitive cGMP 3',5'-cyclic phosphodiesterase subunit delta: PrBP (111358216); cGMP-specific 3',5'-cyclic phosphodiesterase, invertebrate: 111357063; cAMP and cAMP-inhibited cGMP 3',5'-cyclic phosphodiesterase 10: 111357460, 111360797.
- GTP => P1,P4-Bis(5'-guanosyl) tetraphosphate. P1,P4-Bis(5'-guanosyl) tetraphosphate + H2O <=> GTP + GMP (R01232, EC 3.6.1.17). Catalysed by bis(5'-nucleosidyl)-tetraphosphatase: Apf.
- IDP <=> ITP. ATP + IDP <=> ADP + ITP (R00722, EC 2.7.4.6). Catalysed by nucleoside-diphosphate kinase: 111353187, nmdyn-D7, 111353302, 111353981, awd; adenylate/nucleoside-diphosphate kinase: 111351889.
- ITP => IMP. ITP + H2O <=> IMP + Diphosphate (R00720, EC 3.6.1.66). Catalysed by XTP/dITP diphosphohydrolase: 111349890, 111352556.
- IDP => IMP. IDP + H2O <=> IMP + Orthophosphate (R00961, EC 3.6.1.6). Catalysed by ectonucleoside triphosphate diphosphohydrolase 5/6: NTPase; soluble calcium-activated nucleotidase 1: 111363441.
- ADP-ribose => D-Ribose 5-phosphate. ADP-ribose + H2O <=> AMP + D-Ribose 5-phosphate (R01054, EC 3.6.1.13). Catalysed by ADP-ribose diphosphatase: 111347781.
- alpha-D-Ribose 1-phosphate <=> D-Ribose 5-phosphate (R01057, EC 5.4.2.2, 5.4.2.7). Catalysed by phosphoglucomutase: Pgm1 (111353828); phosphoglucomutase / phosphopentomutase: Pgm2a (111348104).
- P1,P4-Bis(5'-xanthosyl) tetraphosphate => XTP. P1,P4-Bis(5'-xanthosyl) tetraphosphate + H2O <=> XTP + Xanthosine 5'-phosphate (R02805, EC 3.6.1.17). Catalysed by bis(5'-nucleosidyl)-tetraphosphatase: Apf.
- XTP => Xanthosine 5'-phosphate. XTP + H2O <=> Xanthosine 5'-phosphate + Diphosphate (R02720, EC 3.6.1.66). Catalysed by XTP/dITP diphosphohydrolase: 111349890, 111352556.
- dIDP <=> dITP. ATP + dIDP <=> ADP + dITP (R03530, EC 2.7.4.6). Catalysed by nucleoside-diphosphate kinase: 111353187, nmdyn-D7, 111353302, 111353981, awd; adenylate/nucleoside-diphosphate kinase: 111351889.
- dITP => 2'-Deoxyinosine 5'-phosphate. dITP + H2O <=> 2'-Deoxyinosine 5'-phosphate + Diphosphate (R03531, EC 3.6.1.66). Catalysed by XTP/dITP diphosphohydrolase: 111349890, 111352556.
- Sulfate => Adenylyl sulfate. ATP + Sulfate <=> Diphosphate + Adenylyl sulfate (R00529, EC 2.7.7.4). Catalysed by 3'-phosphoadenosine 5'-phosphosulfate synthase: Papss (111349282).
- Adenylyl sulfate => 3'-Phosphoadenylyl sulfate. ATP + Adenylyl sulfate <=> ADP + 3'-Phosphoadenylyl sulfate (R00509, EC 2.7.1.25). Catalysed by 3'-phosphoadenosine 5'-phosphosulfate synthase: Papss.

## Modules complete in this genome
- De novo purine biosynthesis, PRPP + glutamine => IMP (M00048)
- Adenine ribonucleotide biosynthesis, IMP => ADP,ATP (M00049)
- Guanine ribonucleotide biosynthesis, IMP => GDP,GTP (M00050)
- Deoxyribonucleotide biosynthesis, ADP/GDP/CDP/UDP => dATP/dGTP/dCTP/dUTP (M00053)
- PRPP biosynthesis, ribose-5P => PRPP (M00005)
- Purine degradation, xanthine => urea (M00546)
- Guanine ribonucleotide degradation, GMP => Urate (M00959)
- Adenine ribonucleotide degradation, AMP => Urate (M00958)
